Organism: Vanilla planifolia
Source: MapMan bin assignment (PLAZA 5.0)

Genes assigned to this bin (1):
- HPP92_008396

MapMan bin: Coenzyme metabolism > chlorophyll metabolism > chlorophyll catabolism > PAO-phyllobilin pathway > pheophorbide a oxygenase (PAO)
Identifier: 7.13.2.5.3
Parent bin: Coenzyme metabolism > chlorophyll metabolism > chlorophyll catabolism > PAO-phyllobilin pathway
